adenosine ribonucleotides de novo biosynthesis

Organism: Pseudomonas fluorescens SBW25
Source: PFLU216595Cyc 22.5 (computationally predicted pathway/genome database)

Identifier: PWY-7219
Pathway class: Purine Riboucleotide De Novo Biosynthesis
Part of: superpathway of purine nucleotides de novo biosynthesis I; superpathway of adenosine nucleotides de novo biosynthesis I
Linked pathways: ADP -> adenosine deoxyribonucleotides de novo biosynthesis; L-aspartate -> L-aspartate biosynthesis; IMP -> Inosine-5'-phosphate Biosynthesis
Evidence: computational

Steps:
1. L-aspartate + IMP + GTP => 2 H+ + adenylo-succinate + phosphate + GDP (EC 6.3.4.4; ADENYLOSUCCINATE-SYNTHASE-RXN)
   enzyme: adenylosuccinate synthetase, encoded by PFLU_RS02595
2. adenylo-succinate => fumarate + AMP (EC 4.3.2.2; AMPSYN-RXN)
   enzyme: adenylosuccinate lyase, encoded by PFLU_RS18590
3. ATP + AMP => 2 ADP (EC 2.7.4.3; ADENYL-KIN-RXN)
   enzyme: adenylate kinase, encoded by PFLU_RS06135
4. ADP [in] + phosphate [in] + 4 H+ [out] <=> ATP [in] + H2O [in] + 3 H+ [in] (EC 3.6.3.14; ATPSYN-RXN)
   enzyme: ATP synthase epsilon chain, encoded by PFLU_RS30115
   enzyme: ATP synthase subunit beta, encoded by atpD (PFLU_RS30120)
   enzyme: ATP synthase subunit gamma, encoded by PFLU_RS30125
   enzyme: ATP synthase subunit delta, encoded by PFLU_RS30135
   enzyme: F0F1 ATP synthase subunit B, encoded by PFLU_RS30140
   enzyme: ATP synthase subunit A, encoded by PFLU_RS30150
   enzyme: ATP synthase subunit alpha, encoded by atpA (PFLU_RS30130)
   enzyme: ATP synthase subunit C, encoded by PFLU_RS30145
   enzyme: F0F1 ATP synthase subunit I, encoded by PFLU_RS30155
   enzyme: flagellum-specific ATP synthase FliI, encoded by fliI (PFLU_RS21760)

Genes (13): PFLU_RS02595, PFLU_RS18590, PFLU_RS06135, PFLU_RS30115, atpD, PFLU_RS30125, PFLU_RS30135, PFLU_RS30140, PFLU_RS30150, atpA, PFLU_RS30145, PFLU_RS30155, fliI
